Carbohydrate-active enzymes of one genome, by CAZy family (locus or protein name [GenBank protein]).
Glycoside Hydrolases (GH) in 48 proteins; GlycosylTransferases (GT) in 32 proteins; Carbohydrate Esterases (CE) in 2 proteins; Carbohydrate-Binding Modules (CBM) in 18 proteins

GH1 (5): OZX66_00240 (LacG) [WEV58123.1]; OZX66_10050 [WEV56557.1]; OZX66_11630 [WEV56857.1]; OZX66_11510 [WEV56835.1]; OZX66_00225 (LacG) [WEV57003.1]
GH2 (1): OZX66_00490 [WEV57054.1]
GH3 (4): OZX66_00300 [WEV57017.1]; OZX66_00440 [WEV57044.1]; OZX66_03135 (BglX) [WEV57559.1]; OZX66_00360 [WEV57028.1]
GH4 (1): OZX66_11310 [WEV56797.1]
GH8 (1): OZX66_02990 [WEV57530.1]
GH13 (8): OZX66_02055 [WEV57352.1]; OZX66_11275 [WEV56790.1]; OZX66_03840 [WEV57689.1]; OZX66_01495 [WEV57245.1]; OZX66_00630 (GlgB) [WEV57082.1]; OZX66_00655 [WEV57087.1]; OZX66_01975 [WEV57337.1]; OZX66_02140 (TreC) [WEV57369.1]
GH25 (5): OZX66_10315 [WEV56607.1]; OZX66_07665 [WEV56125.1]; OZX66_10005 [WEV56549.1]; OZX66_07625 [WEV56117.1]; OZX66_02950 [WEV57523.1]
GH32 (1): OZX66_03845 [WEV57690.1]
GH35 (1): OZX66_00285 [WEV57014.1]
GH36 (1): OZX66_02795 [WEV57492.1]
GH38 (3): OZX66_08265 (fragment) [WEV56227.1]; OZX66_03205 [WEV57572.1]; OZX66_09735 [WEV56498.1]
GH46 (1): OZX66_01075 [WEV57167.1]
GH55 (1): OZX66_09120 (fragment) [WEV56381.1]
GH65 (1): OZX66_02040 [WEV57349.1]
GH73 (1): OZX66_08520 [WEV56277.1]
GH73+CBM50+CBM50+CBM50+CBM50+CBM50+CBM50 (1): OZX66_05060 [WEV57890.1]
GH76 (1): OZX66_09760 [WEV56502.1]
GH94 (1): OZX66_00445 [WEV57045.1]
GH126 (1): OZX66_10300 [WEV56604.1]
GH170 (2): OZX66_03360 [WEV57603.1]; OZX66_01055 [WEV57163.1]
GHnc (2): OZX66_02635 [WEV57461.1]; OZX66_07675 [WEV56127.1]
GT2 (11): OZX66_09965 [WEV56541.1]; OZX66_10155 [WEV56576.1]; OZX66_10220 [WEV56589.1]; OZX66_09975 [WEV56543.1]; OZX66_09945 [WEV56537.1]; OZX66_10340 [WEV56612.1]; OZX66_02985 [WEV58072.1]; OZX66_10235 [WEV56592.1]; OZX66_10280 [WEV58110.1]; OZX66_10230 [WEV56591.1]; OZX66_10145 [WEV56574.1]
GT4 (5): OZX66_09030 [WEV56363.1]; OZX66_08015 [WEV56179.1]; OZX66_01340 [WEV57216.1]; OZX66_09980 [WEV56544.1]; OZX66_08020 [WEV56180.1]
GT5 (1): OZX66_00645 (GlgA) [WEV57085.1]
GT8 (5): OZX66_03435 [WEV57618.1]; OZX66_03630 [WEV57655.1]; OZX66_11210 [WEV56777.1]; OZX66_01165 [WEV57183.1]; OZX66_11205 [WEV56776.1]
GT26 (1): OZX66_08690 [WEV56309.1]
GT28 (1): OZX66_06940 (MurG) [WEV55992.1]
GT32 (1): OZX66_10240 [WEV56593.1]
GT35 (1): OZX66_00650 [WEV57086.1]
GT51 (2): OZX66_06415 [WEV55890.1]; OZX66_05220 [WEV57919.1]
GT111 (1): OZX66_10130 [WEV56571.1]
GT113 (1): OZX66_10245 [WEV56594.1]
GT119 (2): OZX66_06795 [WEV55964.1]; OZX66_07130 [WEV56029.1]
CE9 (2): OZX66_00070 (NagA) [WEV58121.1]; OZX66_04145 (NagA) [WEV57737.1]
CBM6+GH30 (1): OZX66_09130 [WEV56383.1]
CBM32+GH92 (1): OZX66_09730 [WEV56497.1]
CBM34+GH13 (2): OZX66_02295 [WEV57395.1]; OZX66_02060 [WEV57353.1]
CBM50 (8): OZX66_08095 [WEV56194.1]; OZX66_02850 [WEV57503.1]; OZX66_10345 [WEV56613.1]; OZX66_03495 [WEV57630.1]; OZX66_10420 [WEV56624.1]; OZX66_06115 [WEV55832.1]; OZX66_09700 [WEV56491.1]; OZX66_01455 [WEV57237.1]
CBM50+CBM50 (2): OZX66_09890 [WEV56528.1]; OZX66_00765 [WEV57108.1]
CBM50+CBM50+CBM50 (2): OZX66_02305 [WEV57397.1]; OZX66_02300 [WEV57396.1]
CBM66+GH43 (1): OZX66_08580 [WEV56289.1]

The entry described above is Ligilactobacillus acidipiscis ESL0726.